Ligand: CD47
Organism: Sus scrofa
Protein name: Leukocyte surface antigen CD47

Receptors in cell-cell communication lists:
- SIRPA: listed by ConnectomeDB2025; inferred from the human pair; PMID 10572074, 15294972
- THBS1: listed by ConnectomeDB2025; inferred from the human pair; PMID 32948210